A KEGG organism pathway
Organism: Lactococcus cremoris subsp. cremoris KW2 (Prokaryotes > Bacteria > Bacilli > Lactococcus)
Genes are placed on KEGG's reference pathway by orthology. The organism may not use every step.

## Reactions
Ascorbate => L-Ascorbate 6-phosphate. Protein N(pi)-phospho-L-histidine + Ascorbate <=> Protein histidine + L-Ascorbate 6-phosphate (R07671, EC 2.7.1.194). Catalysed by ascorbate PTS system EIIB component: kw2_1587; ascorbate PTS system EIIC component: kw2_1586.

The pathway described above: Ascorbate and aldarate metabolism - Lactococcus cremoris subsp. cremoris KW2
KEGG pathway llw00053
Class: Metabolism > Carbohydrate metabolism
